Organism: Rhizobium skierniewicense. Proteins placed by automatic annotation (unreviewed entries).

Member: tRNA (guanine(46)-N(7))-methyltransferase (EC 2.1.1.33). Genes: trmB (GGQ73_002710, A0A7W6CGI2)
  guanosine(46) in tRNA + S-adenosyl-L-methionine = N(7)-methylguanosine(46) in tRNA + S-adenosyl-L-homocysteine [RHEA:42708]

Pathway: N(7)-methylguanine-tRNA biosynthesis (trna modification) in Rhizobium skierniewicense.
